Pathway: Carbon fixation in photosynthetic organisms - Paracoccus homiensis
KEGG pathway phoi00710
Organism: Paracoccus homiensis (Prokaryotes > Bacteria > Alphaproteobacteria > Paracoccus)
The steps and any description are KEGG's general ones. This genome's genes are matched to them by orthology.
Only part of this genome's gene assignments is listed here.
Class: Metabolism > Energy metabolism

Reductive pentose phosphate cycle (Calvin cycle) (module M00165, partly present):
1. CO2 + D-Ribulose 1,5-bisphosphate => 3-Phospho-D-glycerate. Reaction R00024.
2. 3-Phospho-D-glycerate => 3-Phospho-D-glyceroyl phosphate. Reaction R01512.
3. 3-Phospho-D-glyceroyl phosphate => D-Glyceraldehyde 3-phosphate. D-Glyceraldehyde 3-phosphate + Orthophosphate + NAD+ <=> 3-Phospho-D-glyceroyl phosphate + NADH + H+ (R01061, EC 1.2.1.12). Catalysed by glyceraldehyde 3-phosphate dehydrogenase (phosphorylating): gap (ACLISE_04805).
4. D-Glyceraldehyde 3-phosphate <=> Glycerone phosphate (R01015, EC 5.3.1.1). Catalysed by triosephosphate isomerase (TIM): tpiA (ACLISE_05900).
5. D-Glyceraldehyde 3-phosphate + Glycerone phosphate => D-Fructose 1,6-bisphosphate. Reaction R01068.
6. D-Fructose 1,6-bisphosphate => D-Fructose 6-phosphate. D-Fructose 1,6-bisphosphate + H2O <=> D-Fructose 6-phosphate + Orthophosphate (R00762, EC 3.1.3.11). Catalysed by fructose-1,6-bisphosphatase II / sedoheptulose-1,7-bisphosphatase: glpX (ACLISE_11070).
7. D-Fructose 6-phosphate + D-Glyceraldehyde 3-phosphate <=> D-Erythrose 4-phosphate + D-Xylulose 5-phosphate (R01067, EC 2.2.1.1). Catalysed by transketolase: tkt (ACLISE_05460).
8. D-Erythrose 4-phosphate + Glycerone phosphate => Sedoheptulose 1,7-bisphosphate. Reaction R01829.
9. From the product of step 7: D-Erythrose 4-phosphate + D-Fructose 6-phosphate => Sedoheptulose 7-phosphate + D-Glyceraldehyde 3-phosphate. Sedoheptulose 7-phosphate + D-Glyceraldehyde 3-phosphate <=> D-Erythrose 4-phosphate + D-Fructose 6-phosphate (R08575, EC 2.2.1.2). Catalysed by transaldolase: fsa (ACLISE_00470).
10. From the product of step 8: Sedoheptulose 1,7-bisphosphate => Sedoheptulose 7-phosphate. Sedoheptulose 1,7-bisphosphate + H2O <=> Sedoheptulose 7-phosphate + Orthophosphate (R01845, EC 3.1.3.11, 3.1.3.37). Catalysed by fructose-1,6-bisphosphatase II / sedoheptulose-1,7-bisphosphatase: glpX.
11. Sedoheptulose 7-phosphate + D-Glyceraldehyde 3-phosphate <=> D-Ribose 5-phosphate + D-Xylulose 5-phosphate (R01641, EC 2.2.1.1). Catalysed by transketolase: tkt.
12. D-Ribose 5-phosphate <=> D-Ribulose 5-phosphate (R01056, EC 5.3.1.6). Catalysed by ribose 5-phosphate isomerase A: rpiA (ACLISE_05950).
13. From the product of step 11: D-Xylulose 5-phosphate => D-Ribulose 5-phosphate. Reaction R01529.
14. D-Ribulose 5-phosphate => D-Ribulose 1,5-bisphosphate. Reaction R01523.

Further reactions:
Oxaloacetate => (S)-Malate. (S)-Malate + NAD+ <=> Oxaloacetate + NADH + H+ (R00342, EC 1.1.1.37). Catalysed by malate dehydrogenase: mdh (ACLISE_07350).
